Organism: [Clostridium] saccharolyticum WM1. Proteins placed by automatic annotation (unreviewed entries).

Member: phosphate propanoyltransferase (EC 2.3.1.222). Genes: Closa_1824 (D9QZF6), Closa_1893 (D9R022), Closa_4006 (D9R1J4), Closa_1503 (D9R9Q1)
  propanoyl-CoA + phosphate = propanoyl phosphate + CoA [RHEA:28046]

Pathway: 1,2-propanediol degradation (polyol metabolism) in [Clostridium] saccharolyticum WM1.
